Sevir.5G370100 targets (part 1 of 2)
Setaria viridis, PlantRegMap

Method: promoter scan with the factor's binding motif, no further support

Genes with the motif in their promoter (2204):
Sevir.1G000400, Sevir.1G000900, Sevir.1G004300, Sevir.1G004700, Sevir.1G004800, Sevir.1G005000, Sevir.1G005600, Sevir.1G009200, Sevir.1G009800, Sevir.1G011000, Sevir.1G011100, Sevir.1G012800, Sevir.1G012900, Sevir.1G013200, Sevir.1G017100, Sevir.1G017300, Sevir.1G020700, Sevir.1G022800, Sevir.1G024800, Sevir.1G025400, Sevir.1G025600, Sevir.1G026100, Sevir.1G027000, Sevir.1G027900, Sevir.1G028000,
Sevir.1G028500, Sevir.1G028900, Sevir.1G033200, Sevir.1G033800, Sevir.1G034400, Sevir.1G039400, Sevir.1G041100, Sevir.1G043700, Sevir.1G043800, Sevir.1G045800, Sevir.1G046000, Sevir.1G048800, Sevir.1G049700, Sevir.1G052700, Sevir.1G053700, Sevir.1G054600, Sevir.1G058700, Sevir.1G072900, Sevir.1G073100, Sevir.1G073300, Sevir.1G076200, Sevir.1G077800, Sevir.1G077900, Sevir.1G078800, Sevir.1G083000,
Sevir.1G084300, Sevir.1G086500, Sevir.1G089400, Sevir.1G091100, Sevir.1G095000, Sevir.1G095600, Sevir.1G099600, Sevir.1G100500, Sevir.1G102200, Sevir.1G103500, Sevir.1G105700, Sevir.1G106600, Sevir.1G106700, Sevir.1G109100, Sevir.1G109300, Sevir.1G109400, Sevir.1G110900, Sevir.1G111000, Sevir.1G113900, Sevir.1G114500, Sevir.1G116000, Sevir.1G117300, Sevir.1G119300, Sevir.1G120000, Sevir.1G120100,
Sevir.1G121500, Sevir.1G126400, Sevir.1G127900, Sevir.1G132500, Sevir.1G133000, Sevir.1G134900, Sevir.1G138800, Sevir.1G139200, Sevir.1G141200, Sevir.1G142500, Sevir.1G142800, Sevir.1G144200, Sevir.1G156000, Sevir.1G156100, Sevir.1G157600, Sevir.1G157700, Sevir.1G159200, Sevir.1G160000, Sevir.1G161200, Sevir.1G163200, Sevir.1G166300, Sevir.1G168700, Sevir.1G170600, Sevir.1G171900, Sevir.1G173900,
Sevir.1G175500, Sevir.1G178600, Sevir.1G179100, Sevir.1G179300, Sevir.1G179500, Sevir.1G180900, Sevir.1G182600, Sevir.1G184500, Sevir.1G185800, Sevir.1G190800, Sevir.1G192000, Sevir.1G196700, Sevir.1G218300, Sevir.1G220100, Sevir.1G220200, Sevir.1G222100, Sevir.1G225800, Sevir.1G227800, Sevir.1G227900, Sevir.1G230100, Sevir.1G230500, Sevir.1G232400, Sevir.1G233200, Sevir.1G234500, Sevir.1G235500,
Sevir.1G236200, Sevir.1G237500, Sevir.1G241500, Sevir.1G241900, Sevir.1G242700, Sevir.1G243300, Sevir.1G246700, Sevir.1G247200, Sevir.1G248700, Sevir.1G252000, Sevir.1G253600, Sevir.1G255700, Sevir.1G256300, Sevir.1G259000, Sevir.1G263000, Sevir.1G264100, Sevir.1G268500, Sevir.1G269700, Sevir.1G271600, Sevir.1G273500, Sevir.1G276500, Sevir.1G276700, Sevir.1G277300, Sevir.1G278600, Sevir.1G280200,
Sevir.1G284600, Sevir.1G293100, Sevir.1G298000, Sevir.1G303300, Sevir.1G303500, Sevir.1G304200, Sevir.1G304400, Sevir.1G304900, Sevir.1G308600, Sevir.1G310300, Sevir.1G317200, Sevir.1G319300, Sevir.1G322400, Sevir.1G323400, Sevir.1G326600, Sevir.1G327500, Sevir.1G328000, Sevir.1G336000, Sevir.1G336100, Sevir.1G343700, Sevir.1G344900, Sevir.1G346600, Sevir.1G346800, Sevir.1G347500, Sevir.1G350200,
Sevir.1G351100, Sevir.1G353200, Sevir.1G355200, Sevir.1G355300, Sevir.1G356400, Sevir.1G362400, Sevir.1G366100, Sevir.1G370000, Sevir.1G370200, Sevir.1G374800, Sevir.1G375300, Sevir.1G377900, Sevir.1G378500, Sevir.1G379200, Sevir.1G379300, Sevir.1G381300, Sevir.1G384100, Sevir.1G384400, Sevir.1G385900, Sevir.2G000900, Sevir.2G002200, Sevir.2G002400, Sevir.2G004300, Sevir.2G005100, Sevir.2G005700,
Sevir.2G005800, Sevir.2G006500, Sevir.2G009200, Sevir.2G009600, Sevir.2G009900, Sevir.2G010700, Sevir.2G011900, Sevir.2G013900, Sevir.2G015100, Sevir.2G015200, Sevir.2G016300, Sevir.2G016500, Sevir.2G018300, Sevir.2G018400, Sevir.2G018900, Sevir.2G019000, Sevir.2G020700, Sevir.2G020900, Sevir.2G021000, Sevir.2G021800, Sevir.2G023000, Sevir.2G026000, Sevir.2G027000, Sevir.2G027100, Sevir.2G028000,
Sevir.2G028700, Sevir.2G029900, Sevir.2G032200, Sevir.2G032800, Sevir.2G034000, Sevir.2G035000, Sevir.2G035900, Sevir.2G036000, Sevir.2G037600, Sevir.2G039600, Sevir.2G040500, Sevir.2G041700, Sevir.2G042400, Sevir.2G042500, Sevir.2G044700, Sevir.2G045000, Sevir.2G045300, Sevir.2G047600, Sevir.2G049000, Sevir.2G049500, Sevir.2G049900, Sevir.2G051800, Sevir.2G052000, Sevir.2G053000, Sevir.2G053400,
Sevir.2G053600, Sevir.2G053900, Sevir.2G054000, Sevir.2G054300, Sevir.2G055900, Sevir.2G057600, Sevir.2G057800, Sevir.2G057900, Sevir.2G059600, Sevir.2G062600, Sevir.2G063000, Sevir.2G063300, Sevir.2G063400, Sevir.2G065200, Sevir.2G066100, Sevir.2G067100, Sevir.2G068500, Sevir.2G068700, Sevir.2G069000, Sevir.2G069100, Sevir.2G069400, Sevir.2G070000, Sevir.2G071900, Sevir.2G072000, Sevir.2G073200,
Sevir.2G075500, Sevir.2G076800, Sevir.2G076900, Sevir.2G077200, Sevir.2G078100, Sevir.2G080000, Sevir.2G080800, Sevir.2G081800, Sevir.2G082200, Sevir.2G082300, Sevir.2G082600, Sevir.2G082900, Sevir.2G085200, Sevir.2G085400, Sevir.2G087700, Sevir.2G088500, Sevir.2G088700, Sevir.2G090700, Sevir.2G094200, Sevir.2G094800, Sevir.2G096600, Sevir.2G097200, Sevir.2G098000, Sevir.2G099400, Sevir.2G099600,
Sevir.2G101300, Sevir.2G102700, Sevir.2G103300, Sevir.2G105700, Sevir.2G110300, Sevir.2G110500, Sevir.2G110600, Sevir.2G111000, Sevir.2G111700, Sevir.2G113300, Sevir.2G117800, Sevir.2G119800, Sevir.2G121000, Sevir.2G125300, Sevir.2G126300, Sevir.2G128100, Sevir.2G137000, Sevir.2G137900, Sevir.2G138600, Sevir.2G141200, Sevir.2G143100, Sevir.2G143400, Sevir.2G145100, Sevir.2G145300, Sevir.2G145700,
Sevir.2G145800, Sevir.2G148100, Sevir.2G149800, Sevir.2G151300, Sevir.2G155000, Sevir.2G156300, Sevir.2G158300, Sevir.2G158700, Sevir.2G161800, Sevir.2G162100, Sevir.2G162200, Sevir.2G162900, Sevir.2G164700, Sevir.2G166100, Sevir.2G166300, Sevir.2G168700, Sevir.2G170300, Sevir.2G171400, Sevir.2G174900, Sevir.2G177000, Sevir.2G179000, Sevir.2G182200, Sevir.2G182500, Sevir.2G184600, Sevir.2G186000,
Sevir.2G187900, Sevir.2G197300, Sevir.2G198000, Sevir.2G200400, Sevir.2G201400, Sevir.2G202600, Sevir.2G203000, Sevir.2G204000, Sevir.2G208800, Sevir.2G209300, Sevir.2G210900, Sevir.2G215700, Sevir.2G217300, Sevir.2G224700, Sevir.2G225200, Sevir.2G227800, Sevir.2G229100, Sevir.2G230900, Sevir.2G231700, Sevir.2G232000, Sevir.2G233500, Sevir.2G233600, Sevir.2G236500, Sevir.2G237000, Sevir.2G239300,
Sevir.2G241000, Sevir.2G242000, Sevir.2G242500, Sevir.2G243000, Sevir.2G245000, Sevir.2G248000, Sevir.2G249700, Sevir.2G251300, Sevir.2G253700, Sevir.2G255200, Sevir.2G257800, Sevir.2G257900, Sevir.2G259100, Sevir.2G259200, Sevir.2G262200, Sevir.2G262800, Sevir.2G267600, Sevir.2G271900, Sevir.2G274000, Sevir.2G277600, Sevir.2G281000, Sevir.2G281100, Sevir.2G282100, Sevir.2G283400, Sevir.2G284200,
Sevir.2G294300, Sevir.2G296200, Sevir.2G303900, Sevir.2G304400, Sevir.2G306600, Sevir.2G313700, Sevir.2G315000, Sevir.2G317400, Sevir.2G319100, Sevir.2G319900, Sevir.2G320100, Sevir.2G320900, Sevir.2G321000, Sevir.2G323500, Sevir.2G323700, Sevir.2G326400, Sevir.2G327600, Sevir.2G328300, Sevir.2G328800, Sevir.2G329100, Sevir.2G330000, Sevir.2G330300, Sevir.2G330700, Sevir.2G332300, Sevir.2G332500,
Sevir.2G336200, Sevir.2G336300, Sevir.2G336500, Sevir.2G337600, Sevir.2G339700, Sevir.2G341600, Sevir.2G343300, Sevir.2G343700, Sevir.2G343900, Sevir.2G344200, Sevir.2G345000, Sevir.2G345200, Sevir.2G345600, Sevir.2G346200, Sevir.2G346600, Sevir.2G349600, Sevir.2G349900, Sevir.2G354600, Sevir.2G356500, Sevir.2G357600, Sevir.2G360100, Sevir.2G361200, Sevir.2G363200, Sevir.2G366500, Sevir.2G367000,
Sevir.2G370000, Sevir.2G371500, Sevir.2G372600, Sevir.2G374800, Sevir.2G384600, Sevir.2G385400, Sevir.2G387500, Sevir.2G392500, Sevir.2G393100, Sevir.2G394000, Sevir.2G396400, Sevir.2G396500, Sevir.2G397500, Sevir.2G399600, Sevir.2G400300, Sevir.2G400800, Sevir.2G402500, Sevir.2G403800, Sevir.2G404600, Sevir.2G407300, Sevir.2G407800, Sevir.2G408000, Sevir.2G408200, Sevir.2G408400, Sevir.2G411600,
Sevir.2G416900, Sevir.2G419100, Sevir.2G420200, Sevir.2G420900, Sevir.2G421000, Sevir.2G422600, Sevir.2G423000, Sevir.2G426200, Sevir.2G430800, Sevir.2G431900, Sevir.2G434000, Sevir.2G439800, Sevir.2G441900, Sevir.2G449000, Sevir.2G449700, Sevir.2G452500, Sevir.2G455800, Sevir.2G456400, Sevir.3G000100, Sevir.3G001000, Sevir.3G002600, Sevir.3G002700, Sevir.3G002800, Sevir.3G004700, Sevir.3G007700,
Sevir.3G008000, Sevir.3G011100, Sevir.3G011600, Sevir.3G012300, Sevir.3G012700, Sevir.3G015000, Sevir.3G018100, Sevir.3G019100, Sevir.3G020400, Sevir.3G022100, Sevir.3G024400, Sevir.3G024500, Sevir.3G025100, Sevir.3G025200, Sevir.3G025300, Sevir.3G025800, Sevir.3G027100, Sevir.3G027500, Sevir.3G028600, Sevir.3G032600, Sevir.3G032900, Sevir.3G033100, Sevir.3G036700, Sevir.3G036800, Sevir.3G037600,
Sevir.3G040000, Sevir.3G041300, Sevir.3G042000, Sevir.3G043200, Sevir.3G043300, Sevir.3G043400, Sevir.3G043600, Sevir.3G044800, Sevir.3G049300, Sevir.3G051200, Sevir.3G054500, Sevir.3G055400, Sevir.3G055500, Sevir.3G057700, Sevir.3G059200, Sevir.3G059900, Sevir.3G060700, Sevir.3G061000, Sevir.3G062100, Sevir.3G062600, Sevir.3G062900, Sevir.3G067500, Sevir.3G070500, Sevir.3G071500, Sevir.3G071600,
Sevir.3G072800, Sevir.3G073200, Sevir.3G073700, Sevir.3G073900, Sevir.3G076200, Sevir.3G079600, Sevir.3G081900, Sevir.3G085000, Sevir.3G087400, Sevir.3G088900, Sevir.3G089100, Sevir.3G090300, Sevir.3G091700, Sevir.3G094500, Sevir.3G095500, Sevir.3G096200, Sevir.3G096900, Sevir.3G100700, Sevir.3G103100, Sevir.3G104700, Sevir.3G106800, Sevir.3G106900, Sevir.3G108300, Sevir.3G110700, Sevir.3G115400,
Sevir.3G116900, Sevir.3G117300, Sevir.3G119500, Sevir.3G121800, Sevir.3G121900, Sevir.3G126300, Sevir.3G127600, Sevir.3G129500, Sevir.3G130100, Sevir.3G130500, Sevir.3G130700, Sevir.3G131700, Sevir.3G132000, Sevir.3G133300, Sevir.3G134500, Sevir.3G137000, Sevir.3G137800, Sevir.3G137900, Sevir.3G140700, Sevir.3G143800, Sevir.3G144000, Sevir.3G144100, Sevir.3G144300, Sevir.3G144700, Sevir.3G145000,
Sevir.3G148900, Sevir.3G150200, Sevir.3G150600, Sevir.3G150900, Sevir.3G152400, Sevir.3G153000, Sevir.3G155400, Sevir.3G157900, Sevir.3G158500, Sevir.3G160900, Sevir.3G163600, Sevir.3G166200, Sevir.3G166400, Sevir.3G167100, Sevir.3G168300, Sevir.3G168400, Sevir.3G168800, Sevir.3G169100, Sevir.3G169300, Sevir.3G169900, Sevir.3G170100, Sevir.3G173900, Sevir.3G176500, Sevir.3G176700, Sevir.3G180000,
Sevir.3G181500, Sevir.3G182600, Sevir.3G182700, Sevir.3G182800, Sevir.3G185600, Sevir.3G186500, Sevir.3G188000, Sevir.3G189700, Sevir.3G191800, Sevir.3G192000, Sevir.3G192100, Sevir.3G196000, Sevir.3G197400, Sevir.3G197600, Sevir.3G200400, Sevir.3G200700, Sevir.3G200900, Sevir.3G201300, Sevir.3G201700, Sevir.3G201800, Sevir.3G202600, Sevir.3G204700, Sevir.3G205800, Sevir.3G209100, Sevir.3G212500,
Sevir.3G213200, Sevir.3G213900, Sevir.3G214600, Sevir.3G214900, Sevir.3G219900, Sevir.3G221800, Sevir.3G222000, Sevir.3G224800, Sevir.3G227700, Sevir.3G228600, Sevir.3G229400, Sevir.3G230000, Sevir.3G233100, Sevir.3G233700, Sevir.3G234500, Sevir.3G235000, Sevir.3G235900, Sevir.3G239800, Sevir.3G244400, Sevir.3G245100, Sevir.3G247900, Sevir.3G254200, Sevir.3G255900, Sevir.3G257600, Sevir.3G259100,
Sevir.3G259800, Sevir.3G261300, Sevir.3G265300, Sevir.3G265500, Sevir.3G268700, Sevir.3G269500, Sevir.3G271200, Sevir.3G271700, Sevir.3G271900, Sevir.3G272300, Sevir.3G274200, Sevir.3G276800, Sevir.3G277500, Sevir.3G280300, Sevir.3G284800, Sevir.3G285700, Sevir.3G286200, Sevir.3G287400, Sevir.3G288900, Sevir.3G289200, Sevir.3G289800, Sevir.3G290100, Sevir.3G293200, Sevir.3G295900, Sevir.3G296700,
Sevir.3G303900, Sevir.3G304600, Sevir.3G305600, Sevir.3G312400, Sevir.3G317900, Sevir.3G320700, Sevir.3G322600, Sevir.3G323400, Sevir.3G323800, Sevir.3G324300, Sevir.3G325000, Sevir.3G325800, Sevir.3G326900, Sevir.3G327500, Sevir.3G328200, Sevir.3G329800, Sevir.3G330000, Sevir.3G330900, Sevir.3G338500, Sevir.3G340000, Sevir.3G342300, Sevir.3G343800, Sevir.3G347300, Sevir.3G348000, Sevir.3G348600,
Sevir.3G348700, Sevir.3G350100, Sevir.3G350300, Sevir.3G350400, Sevir.3G350800, Sevir.3G351200, Sevir.3G354000, Sevir.3G355200, Sevir.3G355300, Sevir.3G360300, Sevir.3G360500, Sevir.3G360600, Sevir.3G364000, Sevir.3G365900, Sevir.3G369800, Sevir.3G372900, Sevir.3G375400, Sevir.3G378100, Sevir.3G378900, Sevir.3G382400, Sevir.3G383900, Sevir.3G384500, Sevir.3G385400, Sevir.3G388100, Sevir.3G388600,
Sevir.3G392700, Sevir.3G393600, Sevir.3G393900, Sevir.3G394800, Sevir.3G395200, Sevir.3G398000, Sevir.3G399200, Sevir.3G399300, Sevir.3G400300, Sevir.3G400700, Sevir.3G400900, Sevir.3G402200, Sevir.3G402800, Sevir.3G403600, Sevir.3G407600, Sevir.3G408000, Sevir.3G408200, Sevir.3G409300, Sevir.3G410000, Sevir.3G412800, Sevir.3G413900, Sevir.3G414300, Sevir.3G414600, Sevir.3G415600, Sevir.3G417000,
Sevir.3G417100, Sevir.3G419000, Sevir.3G420800, Sevir.3G421500, Sevir.3G422100, Sevir.3G424100, Sevir.3G426100, Sevir.3G426400, Sevir.3G427200, Sevir.4G000900, Sevir.4G002200, Sevir.4G003100, Sevir.4G003300, Sevir.4G004100, Sevir.4G004700, Sevir.4G005900, Sevir.4G007300, Sevir.4G011500, Sevir.4G015000, Sevir.4G015100, Sevir.4G015400, Sevir.4G018900, Sevir.4G019700, Sevir.4G020100, Sevir.4G022500,
Sevir.4G023900, Sevir.4G025000, Sevir.4G025200, Sevir.4G025300, Sevir.4G025400, Sevir.4G026200, Sevir.4G027800, Sevir.4G029900, Sevir.4G030000, Sevir.4G030100, Sevir.4G031100, Sevir.4G031200, Sevir.4G031600, Sevir.4G032200, Sevir.4G032600, Sevir.4G034100, Sevir.4G034600, Sevir.4G034700, Sevir.4G037500, Sevir.4G038400, Sevir.4G040100, Sevir.4G043600, Sevir.4G045400, Sevir.4G048800, Sevir.4G049600,
Sevir.4G050700, Sevir.4G050800, Sevir.4G052900, Sevir.4G053400, Sevir.4G053600, Sevir.4G053800, Sevir.4G055000, Sevir.4G055900, Sevir.4G056100, Sevir.4G056800, Sevir.4G057400, Sevir.4G057500, Sevir.4G057600, Sevir.4G058800, Sevir.4G062600, Sevir.4G063400, Sevir.4G064500, Sevir.4G064600, Sevir.4G064700, Sevir.4G065500, Sevir.4G065800, Sevir.4G066100, Sevir.4G066200, Sevir.4G066900, Sevir.4G067000,
Sevir.4G067200, Sevir.4G067900, Sevir.4G069100, Sevir.4G069200, Sevir.4G071700, Sevir.4G072100, Sevir.4G074000, Sevir.4G074400, Sevir.4G074500, Sevir.4G077500, Sevir.4G078900, Sevir.4G079900, Sevir.4G084100, Sevir.4G087300, Sevir.4G087500, Sevir.4G087600, Sevir.4G090900, Sevir.4G091000, Sevir.4G091600, Sevir.4G092300, Sevir.4G092400, Sevir.4G094600, Sevir.4G094700, Sevir.4G094800, Sevir.4G095100,
Sevir.4G095200, Sevir.4G096700, Sevir.4G098100, Sevir.4G098600, Sevir.4G105000, Sevir.4G105300, Sevir.4G107700, Sevir.4G110800, Sevir.4G110900, Sevir.4G111000, Sevir.4G113000, Sevir.4G115400, Sevir.4G116900, Sevir.4G117100, Sevir.4G118300, Sevir.4G124800, Sevir.4G127300, Sevir.4G131900, Sevir.4G132000, Sevir.4G134100, Sevir.4G134800, Sevir.4G135500, Sevir.4G135700, Sevir.4G137900, Sevir.4G139700,
Sevir.4G140300, Sevir.4G141000, Sevir.4G141200, Sevir.4G142200, Sevir.4G143200, Sevir.4G144300, Sevir.4G146100, Sevir.4G149500, Sevir.4G150100, Sevir.4G152500, Sevir.4G155800, Sevir.4G157300, Sevir.4G158100, Sevir.4G159200, Sevir.4G162300, Sevir.4G163800, Sevir.4G166300, Sevir.4G167300, Sevir.4G170100, Sevir.4G173000, Sevir.4G173200, Sevir.4G174400, Sevir.4G175600, Sevir.4G175900, Sevir.4G176300,
Sevir.4G180300, Sevir.4G180500, Sevir.4G182100, Sevir.4G183100, Sevir.4G184300, Sevir.4G184700, Sevir.4G185300, Sevir.4G185500, Sevir.4G185700, Sevir.4G186300, Sevir.4G190600, Sevir.4G191100, Sevir.4G191700, Sevir.4G192500, Sevir.4G193200, Sevir.4G193400, Sevir.4G193500, Sevir.4G193600, Sevir.4G200100, Sevir.4G201100, Sevir.4G202400, Sevir.4G203000, Sevir.4G205800, Sevir.4G206200, Sevir.4G207500,
Sevir.4G208700, Sevir.4G208800, Sevir.4G209600, Sevir.4G212900, Sevir.4G213100, Sevir.4G213700, Sevir.4G214600, Sevir.4G215800, Sevir.4G215900, Sevir.4G217300, Sevir.4G217900, Sevir.4G219800, Sevir.4G221400, Sevir.4G221500, Sevir.4G222800, Sevir.4G224700, Sevir.4G225400, Sevir.4G225500, Sevir.4G227300, Sevir.4G227400, Sevir.4G227500, Sevir.4G229500, Sevir.4G229700, Sevir.4G231900, Sevir.4G232200,
Sevir.4G233000, Sevir.4G235400, Sevir.4G240000, Sevir.4G240300, Sevir.4G243500, Sevir.4G245900, Sevir.4G250300, Sevir.4G250500, Sevir.4G251900, Sevir.4G253600, Sevir.4G257000, Sevir.4G258200, Sevir.4G259000, Sevir.4G259100, Sevir.4G265300, Sevir.4G267500, Sevir.4G269700, Sevir.4G274300, Sevir.4G274800, Sevir.4G277200, Sevir.4G278000, Sevir.4G279600, Sevir.4G279700, Sevir.4G280300, Sevir.4G280400,
Sevir.4G281900, Sevir.4G283200, Sevir.4G283600, Sevir.4G283700, Sevir.4G284700, Sevir.4G286000, Sevir.4G288000, Sevir.4G289400, Sevir.4G289500, Sevir.4G293000, Sevir.4G294400, Sevir.4G295600, Sevir.4G295700, Sevir.4G296100, Sevir.4G296700, Sevir.4G299500, Sevir.4G302300, Sevir.4G302400, Sevir.4G304200, Sevir.5G000500, Sevir.5G002600, Sevir.5G003400, Sevir.5G004000, Sevir.5G005200, Sevir.5G007600,
Sevir.5G008100, Sevir.5G008200, Sevir.5G011000, Sevir.5G011200, Sevir.5G011500, Sevir.5G015000, Sevir.5G016600, Sevir.5G016700, Sevir.5G018500, Sevir.5G021700, Sevir.5G022200, Sevir.5G022800, Sevir.5G023000, Sevir.5G023800, Sevir.5G024900, Sevir.5G026900, Sevir.5G028100, Sevir.5G029600, Sevir.5G032400, Sevir.5G034100, Sevir.5G035400, Sevir.5G037100, Sevir.5G040000, Sevir.5G040200, Sevir.5G042500,
Sevir.5G044600, Sevir.5G047300, Sevir.5G048900, Sevir.5G053100, Sevir.5G053500, Sevir.5G057900, Sevir.5G059300, Sevir.5G059800, Sevir.5G064700, Sevir.5G065300, Sevir.5G071800, Sevir.5G073100, Sevir.5G073200, Sevir.5G073300, Sevir.5G074800, Sevir.5G075100, Sevir.5G078300, Sevir.5G078500, Sevir.5G081800, Sevir.5G083200, Sevir.5G084500, Sevir.5G085100, Sevir.5G088100, Sevir.5G088500, Sevir.5G089100,
Sevir.5G089700, Sevir.5G090000, Sevir.5G092000, Sevir.5G094600, Sevir.5G095700, Sevir.5G095800, Sevir.5G098300, Sevir.5G098900, Sevir.5G102000, Sevir.5G104400, Sevir.5G105500, Sevir.5G105600, Sevir.5G106800, Sevir.5G107600, Sevir.5G108300, Sevir.5G108700, Sevir.5G108800, Sevir.5G110200, Sevir.5G113400, Sevir.5G118300, Sevir.5G119900, Sevir.5G123700, Sevir.5G124200, Sevir.5G125400, Sevir.5G126200,
Sevir.5G126300, Sevir.5G128600, Sevir.5G130400, Sevir.5G130700, Sevir.5G134900, Sevir.5G135700, Sevir.5G136600, Sevir.5G139500, Sevir.5G141600, Sevir.5G142400, Sevir.5G142800, Sevir.5G143200, Sevir.5G144900, Sevir.5G145800, Sevir.5G147600, Sevir.5G148800, Sevir.5G149800, Sevir.5G152100, Sevir.5G152700, Sevir.5G154600, Sevir.5G155700, Sevir.5G169600, Sevir.5G173000, Sevir.5G173900, Sevir.5G176600
